# Shigella flexneri SWHIN_110

Carbohydrate-active enzymes of this genome, by CAZy family (locus or protein name [GenBank protein]).
Taxonomy ID: 623
Lineage: cellular organisms; Bacteria; Pseudomonadati; Pseudomonadota; Gammaproteobacteria; Enterobacterales; Enterobacteriaceae; Shigella
Glycoside Hydrolases (GH) in 42 proteins; GlycosylTransferases (GT) in 44 proteins; Carbohydrate Esterases (CE) in 6 proteins; Carbohydrate-Binding Modules (CBM) in 9 proteins

GH1
  HUZ87_04160 (BglA) [ULK57106.1]
  HUZ87_05300 (AscB) [ULK57302.1]
GH2
  HUZ87_16895 (LacZ) [ULK59386.1]
  HUZ87_10590 (UidA) [ULK58257.1]
  HUZ87_03170 (EbgA) [ULK56921.1]
GH3
  HUZ87_13150 (NagZ) [ULK58711.1]
  HUZ87_07960 (BglX) [ULK57795.1]
GH4
  HUZ87_19880 (MelA) [ULK59921.1]
  HUZ87_09990 (CelF) [ULK58146.1]
GH13
  HUZ87_19250 (TreC) [ULK59806.1]
  HUZ87_11845 (YcjM) [ULK58481.1]
  HUZ87_09010 (AmyA) [ULK57965.1]
  HUZ87_00695 (MalS) [ULK56464.1]
GH23
  HUZ87_12815 (EmtA) [ULK58649.1]
  HUZ87_05930 (MltF) [ULK57410.1]
  HUZ87_03780 (MltC) [ULK60313.1]
  HUZ87_18615 (SltY) [ULK59697.1]
GH23+CBM50+CBM50
  HUZ87_17485 (MltD) [ULK59493.1]
GH24
  HUZ87_12300 [ULK58564.1]
GH25
  HUZ87_08110 [ULK57824.1]
GH31
  HUZ87_00255 (YicI) [ULK56378.1]
  HUZ87_21105 (YihQ) [ULK60141.1]
GH32
  HUZ87_06875 [ULK57586.1]
GH37
  HUZ87_12795 (TreA) [ULK58645.1]
  HUZ87_00975 (TreF) [ULK56511.1]
GH38
  HUZ87_15040 (MngB) [ULK59060.1]
GH63
  HUZ87_03150 (YgjK) [ULK56917.1]
GH65
  HUZ87_11810 (YcjT) [ULK58474.1]
GH73
  HUZ87_13275 (FlgJ) [ULK58736.1]
GH77
  HUZ87_01500 (MalQ) [ULK56607.1]
GH102
  HUZ87_04820 (MltA) [ULK57211.1]
GH103
  HUZ87_05375 (MltB) [ULK57316.1]
GH186
  HUZ87_13435 (MdoG) [ULK60395.1]
  HUZ87_11415 (OpgD) [ULK58402.1]
GHnc
  HUZ87_00700 [ULK56465.1]
  HUZ87_04475 [ULK57152.1]
  HUZ87_13200 (YceG) [ULK58721.1]
GT2
  HUZ87_13430 (MdoH) [ULK58766.1]
  HUZ87_00455 (WaaH) [ULK56417.1]
  HUZ87_16815 [ULK59372.1]
  HUZ87_13555 (PgaC) [ULK58787.1]
  HUZ87_07400 (ArnC) [ULK57689.1]
  HUZ87_08340 [ULK57863.1]
  HUZ87_00895 (BcsA) [ULK56499.1]
  HUZ87_08355 [ULK57866.1]
  HUZ87_22575 [ULK60558.1]
GT4
  HUZ87_00420 [ULK56410.1]
  HUZ87_00380 (RfaG) [ULK56402.1]
  HUZ87_00395 (WaaB) [ULK56405.1]
  HUZ87_15860 [ULK59198.1]
  HUZ87_15880 [ULK59201.1]
  HUZ87_15865 [ULK60414.1]
  HUZ87_08420 (WbdC) (fragment) [ULK60348.1]
GT5
  HUZ87_01440 (GlgA) [ULK56596.1]
GT8
  HUZ87_00400 (WaaO) [ULK56406.1]
  HUZ87_00405 (RfaJ) [ULK56407.1]
  HUZ87_00390 [ULK56404.1]
GT9
  HUZ87_00375 (RfaQ) [ULK56401.1]
  HUZ87_00435 (RfaF) [ULK56413.1]
  HUZ87_08755 [ULK57925.1]
  HUZ87_00430 (RfaC) [ULK56412.1]
GT19
  HUZ87_17635 (LpxB) [ULK59516.1]
GT20
  HUZ87_09170 (OtsA) [ULK57992.1]
GT26
  HUZ87_21510 (RffM) [ULK60211.1]
GT28
  HUZ87_18085 (MurG) [ULK59601.1]
GT30
  HUZ87_00370 (WaaA) [ULK56400.1]
GT35
  HUZ87_01445 (GlgP) [ULK56597.1]
  HUZ87_01495 (MalP) [ULK56606.1]
GT51
  HUZ87_01600 (MrcA) [ULK56627.1]
  HUZ87_02505 (MtgA) [ULK56797.1]
  HUZ87_17800 (MrcB) [ULK59547.1]
  HUZ87_06125 (PbpC) [ULK57449.1]
GT56
  HUZ87_21520 (RffT) [ULK60213.1]
GT73
  HUZ87_00415 (WaaZ) [ULK56409.1]
GT83
  HUZ87_07385 (ArnT) [ULK57686.1]
GT119
  HUZ87_15530 (MrdB) [ULK59139.1]
  HUZ87_18090 (FtsW) [ULK59602.1]
GT120
  HUZ87_21515 (WzyE) [ULK60212.1]
GT121
  HUZ87_00425 (RfaL) [ULK56411.1]
GTnc
  HUZ87_08345 [ULK57864.1]
GTnc+GTnc
  HUZ87_15845 [ULK59197.1]
CE4+GH153
  HUZ87_13550 (PgaB) [ULK58786.1]
CE8
  HUZ87_14825 [ULK59028.1]
CE9
  HUZ87_15340 (NagA) [ULK59109.1]
  HUZ87_02880 (NagA) [ULK56866.1]
CE11
  HUZ87_18055 (LpxC) [ULK59595.1]
CEnc
  HUZ87_09995 (ChbG) [ULK58147.1]
CBM5+CBM5+CBM5+CBM5+CBM5+GH18
  HUZ87_01890 (ChiA) [ULK56684.1]
CBM34+GH13
  HUZ87_16620 (MalZ) [ULK59339.1]
CBM48+GH13
  HUZ87_01425 (GlgB) [ULK56593.1]
  HUZ87_01430 (GlgX) [ULK56594.1]
CBM50
  HUZ87_04335 [ULK57138.1]
  HUZ87_09365 (MepM) [ULK58029.1]
  HUZ87_05550 (KbP) [ULK57346.1]
  HUZ87_05140 (NlpD) [ULK57271.1]